IMP biosynthesis via de novo pathway in Caballeronia ptereochthonis

Class: Purine metabolism. Proteins placed by automatic annotation (unreviewed entries).

Sub-pathway: IMP from 5-formamido-1-(5-phospho-D-ribosyl)imidazole-4-carboxamide
Step 1 of 1: IMP cyclohydrolase (EC 3.5.4.10); phosphoribosylaminoimidazolecarboxamide formyltransferase (EC 2.1.2.3). Genes: purH (AWB83_05784, A0A158DQX0)
  IMP + H2O = 5-formamido-1-(5-phospho-D-ribosyl)imidazole-4-carboxamide [RHEA:18445]
  (6R)-10-formyltetrahydrofolate + 5-amino-1-(5-phospho-beta-D-ribosyl)imidazole-4-carboxamide = 5-formamido-1-(5-phospho-D-ribosyl)imidazole-4-carboxamide + (6S)-5,6,7,8-tetrahydrofolate [RHEA:22192]

Sub-pathway: N(1)-(5-phospho-D-ribosyl)glycinamide from 5-phospho-alpha-D-ribose 1-diphosphate
Step 1 of 2: amidophosphoribosyltransferase (EC 2.4.2.14). Genes: purF (AWB83_06646, A0A158E781)
  5-phospho-beta-D-ribosylamine + L-glutamate + diphosphate = 5-phospho-alpha-D-ribose 1-diphosphate + L-glutamine + H2O [RHEA:14905]
Step 2 of 2: phosphoribosylamine--glycine ligase (EC 6.3.4.13). Genes: purD (AWB83_05538, A0A158DJX2)
  5-phospho-beta-D-ribosylamine + glycine + ATP = N(1)-(5-phospho-beta-D-ribosyl)glycinamide + ADP + phosphate + H(+) [RHEA:17453]

Sub-pathway: N(2)-formyl-N(1)-(5-phospho-D-ribosyl)glycinamide from N(1)-(5-phospho-D-ribosyl)glycinamide (10-formyl THF route)
Step 1 of 1: phosphoribosylglycinamide formyltransferase 1 (EC 2.1.2.2). Genes: purN (AWB83_04395, A0A158CJ49)
  N(1)-(5-phospho-beta-D-ribosyl)glycinamide + (6R)-10-formyltetrahydrofolate = N(2)-formyl-N(1)-(5-phospho-beta-D-ribosyl)glycinamide + (6S)-5,6,7,8-tetrahydrofolate + H(+) [RHEA:15053]

Sub-pathway: N(2)-formyl-N(1)-(5-phospho-D-ribosyl)glycinamide from N(1)-(5-phospho-D-ribosyl)glycinamide (formate route)
Step 1 of 1: phosphoribosylglycinamide formyltransferase 2 (EC 6.3.1.21). Genes: purT (AWB83_05520, A0A158DJT6)
  N(1)-(5-phospho-beta-D-ribosyl)glycinamide + formate + ATP = N(2)-formyl-N(1)-(5-phospho-beta-D-ribosyl)glycinamide + ADP + phosphate + H(+) [RHEA:24829]

Sub-pathway: 5-amino-1-(5-phospho-D-ribosyl)imidazole from N(2)-formyl-N(1)-(5-phospho-D-ribosyl)glycinamide
Step 1 of 2: phosphoribosylformylglycinamidine synthase (EC 6.3.5.3). Genes: purL (AWB83_01636, A0A158ACS6)
  N(2)-formyl-N(1)-(5-phospho-beta-D-ribosyl)glycinamide + L-glutamine + ATP + H2O = 2-formamido-N(1)-(5-O-phospho-beta-D-ribosyl)acetamidine + L-glutamate + ADP + phosphate + H(+) [RHEA:17129]
Step 2 of 2: phosphoribosylformylglycinamidine cyclo-ligase (EC 6.3.3.1). Genes: purM (AWB83_03428, A0A158BMS2)
  2-formamido-N(1)-(5-O-phospho-beta-D-ribosyl)acetamidine + ATP = 5-amino-1-(5-phospho-beta-D-ribosyl)imidazole + ADP + phosphate + H(+) [RHEA:23032]

Sub-pathway: 5-amino-1-(5-phospho-D-ribosyl)imidazole-4-carboxylate from 5-amino-1-(5-phospho-D-ribosyl)imidazole (N5-CAIR route)
Step 1 of 2: 5-(carboxyamino)imidazole ribonucleotide synthase (EC 6.3.4.18). Genes: purK (AWB83_03478, A0A158BNF5)
  5-amino-1-(5-phospho-beta-D-ribosyl)imidazole + hydrogencarbonate + ATP = 5-carboxyamino-1-(5-phospho-D-ribosyl)imidazole + ADP + phosphate + 2 H(+) [RHEA:19317]
Step 2 of 2: 5-(carboxyamino)imidazole ribonucleotide mutase (EC 5.4.99.18). Genes: purE (AWB83_03477, A0A158BN95)
  5-carboxyamino-1-(5-phospho-D-ribosyl)imidazole + H(+) = 5-amino-1-(5-phospho-D-ribosyl)imidazole-4-carboxylate [RHEA:13193]

Sub-pathway: 5-amino-1-(5-phospho-D-ribosyl)imidazole-4-carboxamide from 5-amino-1-(5-phospho-D-ribosyl)imidazole-4-carboxylate
Step 1 of 2: phosphoribosylaminoimidazolesuccinocarboxamide synthase (EC 6.3.2.6). Genes: purC (AWB83_03476, A0A158BNH3)
  5-amino-1-(5-phospho-D-ribosyl)imidazole-4-carboxylate + L-aspartate + ATP = (2S)-2-[5-amino-1-(5-phospho-beta-D-ribosyl)imidazole-4-carboxamido]succinate + ADP + phosphate + 2 H(+) [RHEA:22628]
Step 2 of 2: adenylosuccinate lyase (EC 4.3.2.2). Genes: AWB83_05635 (A0A158DN91)
  (2S)-2-[5-amino-1-(5-phospho-beta-D-ribosyl)imidazole-4-carboxamido]succinate = 5-amino-1-(5-phospho-beta-D-ribosyl)imidazole-4-carboxamide + fumarate [RHEA:23920]
  N(6)-(1,2-dicarboxyethyl)-AMP = fumarate + AMP [RHEA:16853]

Sub-pathway: formate from 10-formyl-5,6,7,8-tetrahydrofolate
Step 1 of 1: formyltetrahydrofolate deformylase (EC 3.5.1.10). Genes: purU (AWB83_04459, A0A158CLM9), purU (AWB83_06919, A0A158EAN8)
  (6R)-10-formyltetrahydrofolate + H2O = (6S)-5,6,7,8-tetrahydrofolate + formate + H(+) [RHEA:19833]
